One subsystem of AGORA2 Rodentibacter pneumotropicus DSM 21403, a genome-scale metabolic model of Rodentibacter pneumotropicus DSM 21403, version 2.01: 3 reactions and 2 genes.

reaction | equation | compartment | EC | gene rule | PMID
6, 7-Dihydropteridine Reductase | 6,7-dihydrobiopterin + H+ + NADH -> NAD+ + 5,6,7,8-tetrahydrobiopterin | cytosol | 1.5.1.34 | A3GE_RS0104120 | -
GTP Cyclohydrolase I | GTP + H2O -> 7,8-dihydroneopterin 3-triphosphate(4-) + Formate + H+ | cytosol | 3.5.4.16 | A3GE_RS0107980 | -
NADPH:6, 7-Dihydropteridine Oxidoreductase Ec:1.5.1.34 | 6,7-dihydrobiopterin + H+ + NADPH -> NADP+ + 5,6,7,8-tetrahydrobiopterin | cytosol | - | A3GE_RS0104120 | -

Genes: A3GE_RS0104120, A3GE_RS0107980

Subsystem: Tetrahydrobiopterin metabolism